Organism: Mus musculus
Source: Rat Genome Database disease ontology annotations
Evidence codes: ISO sequence orthology

Genes annotated directly (1):
- Nherf1 (NHERF family PDZ scaffold protein 1): ISO from ClinVar PMID:25741868

Further genes annotated to more specific terms (2):
- Slc34a1 (solute carrier family 34 (sodium phosphate), member 1)
- Slc5a2 (solute carrier family 5 (sodium/glucose cotransporter), member 2)

Disease: hypophosphatemic nephrolithiasis/osteoporosis
A kidney disease that is characterized by formation of renal calcium stones or bone demineralization.
Identifier: DOID:0080655
Synonyms: DOMINANT HYPOPHOSPHATEMIA WITH NEPHROLITHIASIS OR OSTEOPOROSIS
Parent terms: is a hypophosphatemia; is a calcium oxalate nephrolithiasis; is a osteoporosis; is a kidney disease
Child terms with annotated genes: hypophosphatemic nephrolithiasis/osteoporosis 1 (2); hypophosphatemic nephrolithiasis/osteoporosis 2 (1)
